Tyrosine, Tryptophan, and Phenylalanine Metabolism in Dactylosporangium aurantiacum NRRL B 8018
Subsystem of EMBL GEMs Dactylosporangium aurantiacum NRRL B 8018, a genome-scale metabolic model of Dactylosporangium aurantiacum NRRL B 8018. It holds 21 reactions and 27 genes.
The model file names no subsystems; reactions are grouped by the subsystem or pathway that their identifiers have in BiGG, VMH, KEGG or MetaCyc, so a group may be only a fragment of its pathway.

reaction | equation | compartment | EC | gene rule | PMID
DDPA: 3-deoxy-D-arabino-heptulosonate 7-phosphate synthetase | D-Erythrose 4-phosphate + H2O + Phosphoenolpyruvate → 2-Dehydro-3-deoxy-D-arabino-heptonate 7-phosphate + Phosphate | cytosol | 2.5.1.54 | WP_033362554.1 or WP_033362698.1 | -
DHQS: 3-dehydroquinate synthase | 2-Dehydro-3-deoxy-D-arabino-heptonate 7-phosphate → 3-Dehydroquinate + Phosphate | cytosol | 4.2.3.4 | WP_052386076.1 | -
DHQTi: 3-dehydroquinate dehydratase, irreversible | 3-Dehydroquinate → 3-Dehydroshikimate + H2O | cytosol | 4.2.1.10 | WP_052386337.1 | -
SHK3Dr: Shikimate dehydrogenase | 3-Dehydroshikimate + H+ + NADPH ⇌ NADP+ + Shikimate | cytosol | 1.1.1.282 | WP_081970172.1 | -
SHKK: Shikimate kinase | ATP + Shikimate → ADP + H+ + Shikimate 5-phosphate | cytosol | 2.7.1.71 | WP_033356830.1 | -
PSCVT: 3-phosphoshikimate 1-carboxyvinyltransferase | Phosphoenolpyruvate + Shikimate 5-phosphate ⇌ 5-O-(1-Carboxyvinyl)-3-phosphoshikimate + Phosphate | cytosol | 2.5.1.19 | WP_033358433.1 or WP_052387591.1 | -
CHORS: Chorismate synthase | 5-O-(1-Carboxyvinyl)-3-phosphoshikimate → Chorismate + Phosphate | cytosol | 4.2.3.5 | WP_033356829.1 | -
ANS: Anthranilate synthase | Chorismate + L-Glutamine → Anthranilate + L-Glutamate + H+ + Pyruvate | cytosol | 4.1.3.27 | WP_033356626.1 or WP_033357861.1 | -
ANPRT: Anthranilate phosphoribosyltransferase | Anthranilate + 5-Phospho-alpha-D-ribose 1-diphosphate → Diphosphate + N-(5-Phospho-D-ribosyl)anthranilate | cytosol | 2.4.2.18 | WP_033362514.1 | -
PRAIi: Phosphoribosylanthranilate isomerase (irreversible) | N-(5-Phospho-D-ribosyl)anthranilate → 1-(2-Carboxyphenylamino)-1-deoxy-D-ribulose 5-phosphate | cytosol | 5.3.1.24 | WP_033356613.1 | -
IGPS: Indole-3-glycerol-phosphate synthase | 1-(2-Carboxyphenylamino)-1-deoxy-D-ribulose 5-phosphate + H+ → C'-(3-Indolyl)-glycerol 3-phosphate + CO2 + H2O | cytosol | 4.1.1.48 | WP_033356629.1 | -
TRPS1: Tryptophan synthase (indoleglycerol phosphate) | C'-(3-Indolyl)-glycerol 3-phosphate + L-Serine → Glyceraldehyde 3-phosphate + H2O + L-Tryptophan | cytosol | 4.2.1.20 | WP_033357539.1 or (WP_033356932.1 and WP_033356933.1) or (WP_033357539.1 and WP_081970375.1) or (WP_033359560.1 and WP_081970375.1) | -
TRPS3: Tryptophan synthase (indoleglycerol phosphate) | C'-(3-Indolyl)-glycerol 3-phosphate → Glyceraldehyde 3-phosphate + Indole | cytosol | 4.2.1.20 | WP_081970375.1 or (WP_033356932.1 and WP_033356933.1) | -
TRPS2: Tryptophan synthase (indole) | Indole + L-Serine → H2O + L-Tryptophan | cytosol | 4.2.1.20 | WP_033357539.1 or WP_033359560.1 or (WP_033356932.1 and WP_033356933.1) | -
PHETA1: Phenylalanine transaminase | 2-Oxoglutarate + L-Phenylalanine ⇌ L-Glutamate + Phenylpyruvate | cytosol | 2.6.1.9 | WP_033367251.1 or WP_081970599.1 | -
TYRTA: Tyrosine transaminase | 2-Oxoglutarate + L-Tyrosine ⇌ 3-(4-Hydroxyphenyl)pyruvate + L-Glutamate | cytosol | 2.6.1.1, 2.6.1.5, 2.6.1.57 | WP_033367251.1 or WP_081970599.1 | -
IOR3b: Indolepyruvate ferredoxin oxidoreductase (hydroxyphenylpyvurate) | 3-(4-Hydroxyphenyl)pyruvate + CoA + Ferredoxin (oxidized form 4:2) ⇌ CO2 + H+ + 4 Hydroxyphenylacetyl CoA C29H42N7O18P3S + Ferredoxin (reduced form 4:2) | cytosol | - | WP_033357413.1 and WP_033357414.1 and WP_033357415.1 and WP_052386223.1 | -
IOR2b: Indolepyruvate ferredoxin oxidoreductase (phenylpyvurate) | CoA + Phenylpyruvate + Ferredoxin (oxidized form 4:2) ⇌ CO2 + H+ + Phenylacetyl-CoA + Ferredoxin (reduced form 4:2) | cytosol | - | WP_033357413.1 and WP_033357414.1 and WP_033357415.1 and WP_052386223.1 | -
CHORM: Chorismate mutase | Chorismate → Prephenate | cytosol | 5.4.99.5 | - | -
PPND: Prephenate dehydrogenase | NAD+ + Prephenate → 3-(4-Hydroxyphenyl)pyruvate + CO2 + NADH | cytosol | 1.3.1.12 | WP_033364948.1 | -
PPNDH: Prephenate dehydratase | H+ + Prephenate → CO2 + H2O + Phenylpyruvate | cytosol | 4.2.1.91 | WP_033360592.1 | -

Genes: WP_033362514.1, WP_033356626.1, WP_033357861.1, WP_033356829.1, WP_033362554.1, WP_033362698.1, WP_052386076.1, WP_052386337.1, WP_033356629.1, WP_033357413.1, WP_033357414.1, WP_033357415.1, WP_052386223.1, WP_033367251.1, WP_081970599.1, WP_033364948.1, WP_033360592.1, WP_033356613.1, WP_033358433.1, WP_052387591.1, WP_081970172.1, WP_033356830.1, WP_033357539.1, WP_033356932.1, WP_033356933.1, WP_081970375.1, WP_033359560.1